A KEGG organism pathway
Organism: Roseiflexus sp. RS-1 (Prokaryotes > Bacteria > Chloroflexota > Roseiflexus)
The steps and any description are KEGG's general ones. This genome's genes are matched to them by orthology.

Reactions:
- 2,5-Dichloro-carboxymethylenebut-2-en-4-olide => 2,5-Dichloro-4-oxohex-2-enedioate. 2,5-Dichloro-carboxymethylenebut-2-en-4-olide + H2O <=> 2,5-Dichloro-4-oxohex-2-enedioate (R06835, EC 3.1.1.45). Catalysed by carboxymethylenebutenolidase: RoseRS_2684.
- Chloroacetic acid => Glycolate. Chloroacetic acid + H2O <=> Glycolate + Hydrochloric acid (R05287, EC 3.8.1.2, 3.8.1.3). Catalysed by 2-haloacid dehalogenase: RoseRS_3515; haloacetate dehalogenase: RoseRS_3822.
- cis-2-Chloro-4-carboxymethylenebut-2-en-1,4-olide => 2-Chloromaleylacetate. cis-2-Chloro-4-carboxymethylenebut-2-en-1,4-olide + H2O <=> 2-Chloromaleylacetate (R05511, EC 3.1.1.45). Catalysed by carboxymethylenebutenolidase: RoseRS_2684.
- trans-4-Carboxymethylenebut-2-en-4-olide => 2-Maleylacetate. trans-4-Carboxymethylenebut-2-en-4-olide + H2O <=> 2-Maleylacetate (R06838, EC 3.1.1.45). Catalysed by carboxymethylenebutenolidase: RoseRS_2684.
- cis-4-Carboxymethylenebut-2-en-4-olide => 2-Maleylacetate. cis-4-Carboxymethylenebut-2-en-4-olide + H2O <=> 2-Maleylacetate (R03893, EC 3.1.1.45). Catalysed by carboxymethylenebutenolidase: RoseRS_2684.
- Protoanemonin => cis-Acetylacrylate. Protoanemonin + H2O <=> cis-Acetylacrylate (R05510, EC 3.1.1.45). Catalysed by carboxymethylenebutenolidase: RoseRS_2684.
- 2,3,5-Trichlorodienelactone => 2,3,5-Trichloromaleylacetate. 2,3,5-Trichlorodienelactone + H2O <=> 2,3,5-Trichloromaleylacetate (R09136, EC 3.1.1.45). Catalysed by carboxymethylenebutenolidase: RoseRS_2684.

This pathway is Chlorocyclohexane and chlorobenzene degradation - Roseiflexus sp. RS-1.
KEGG pathway rrs00361
Class: Metabolism > Xenobiotics biodegradation and metabolism
